# Homologous recombination - Candidatus Vesicomyidisocius calyptogenae
KEGG pathway vok03440
Organism: Candidatus Vesicomyidisocius calyptogenae (Prokaryotes > Bacteria > other Gammaproteobacteria > Vesicomyidisocius)
Derived from the reference map by orthology, which does not show that the pathway is active here.
Class: Genetic Information Processing > Replication and repair

[Genes]
  recJ (COSY_0596): single-stranded-DNA-specific exonuclease RecJ [K07462; EC 3.1.-.-]
  ssb (COSY_0468): single-strand DNA binding protein [K03111]
  polA (COSY_0084): DNA polymerase I [K02335; EC 2.7.7.7]
  ruvA (COSY_0348): holliday junction DNA helicase RuvA [K03550]
  ruvB (COSY_0674): holliday junction DNA helicase RuvB [K03551; EC 5.6.2.4]
  recG (COSY_0835): ATP-dependent DNA helicase RecG [K03655; EC 5.6.2.4]
  dnaE (COSY_0728): DNA polymerase III alpha subunit [K02337; EC 2.7.7.7]
  dnaN (COSY_0002): DNA polymerase III beta subunit [K02338; EC 2.7.7.7]
  dnaX (COSY_0431): DNA polymerase III tau and gamma subunit [K02343; EC 2.7.7.7]
  holA (COSY_0136): DNA polymerase III delta subunit [K02340; EC 2.7.7.7]
  holB (COSY_0215): DNA polymerase III delta prime subunit [K02341; EC 2.7.7.7]
  dnaQ (COSY_0375): DNA polymerase III epsilon subunit [K02342; EC 2.7.7.7]
  priA (COSY_0124): primosomal protein N' [K04066; EC 5.6.2.4]
